MapMan bin: Cytoskeleton organisation > cytoskeleton-plasma membrane-cell wall interface > integrin-like protein (AT14a)
Species: Sorghum bicolor
Database: MapMan bin assignment (PLAZA 5.0)
Identifier: 20.6.1
Parent bin: Cytoskeleton organisation > cytoskeleton-plasma membrane-cell wall interface

Genes assigned to this bin (1):
- LOC8081881 (UPF0496 protein 1)
